UDP-alpha-D-glucuronate biosynthesis in Pasteurella multocida subsp. multocida str. Pm70

Class: Nucleotide-sugar biosynthesis. Proteins placed by automatic annotation (unreviewed entries).

Sub-pathway: UDP-alpha-D-glucuronate from UDP-alpha-D-glucose
Step 1 of 1: UDP-glucose 6-dehydrogenase (EC 1.1.1.22). Genes: PM0776 (Q9CMN9)
  UDP-alpha-D-glucose + 2 NAD(+) + H2O = UDP-alpha-D-glucuronate + 2 NADH + 3 H(+) [RHEA:23596]
